Terpenoid backbone biosynthesis - Tistrella mobilis
KEGG pathway tmo00900
Organism: Tistrella mobilis (Prokaryotes > Bacteria > Alphaproteobacteria > Tistrella)
Genes are placed on KEGG's reference pathway by orthology. The organism may not use every step.
Class: Metabolism > Metabolism of terpenoids and polyketides

Terpenoids, also known as isoprenoids, are a large class of natural products consisting of isoprene (C5) units. There are two biosynthetic pathways, the mevalonate pathway and the non-mevalonate pathway or the MEP/DOXP pathway, for the terpenoid building blocks: isopentenyl diphosphate (IPP) and dimethylallyl diphosphate (DMAPP). The action of prenyltransferases then generates higher-order building blocks: geranyl diphosphate (GPP), farsenyl diphosphate (FPP), and geranylgeranyl diphosphate (GGPP), which are the precursors of monoterpenoids (C10), sesquiterpenoids (C15), and diterpenoids (C20), respectively. Condensation of these building blocks gives rise to the precursors of sterols (C30) and carotenoids (C40). The MEP/DOXP pathway is absent in higher animals and fungi, but in green plants the MEP/DOXP and mevalonate pathways co-exist in separate cellular compartments. The MEP/DOXP pathway, operating in the plastids, is responsible for the formation of essential oil monoterpenes and linalyl acetate, some sesquiterpenes, diterpenes, and carotenoids and phytol. The mevalonate pathway, operating in the cytosol, gives rise to triterpenes, sterols, and most sesquiterpenes.

C5 isoprenoid biosynthesis, non-mevalonate pathway (module M00096, partly present):
1) D-Glyceraldehyde 3-phosphate + Pyruvate <=> 1-Deoxy-D-xylulose 5-phosphate. Pyruvate + D-Glyceraldehyde 3-phosphate <=> 1-Deoxy-D-xylulose 5-phosphate + CO2 (R05636, EC 2.2.1.7). Catalysed by 1-deoxy-D-xylulose-5-phosphate synthase: TMO_0966.
2) 1-Deoxy-D-xylulose 5-phosphate => 2-C-Methyl-D-erythritol 4-phosphate. 2-C-Methyl-D-erythritol 4-phosphate + NADP+ <=> 1-Deoxy-D-xylulose 5-phosphate + NADPH + H+ (R05688, EC 1.1.1.267). Catalysed by 1-deoxy-D-xylulose-5-phosphate reductoisomerase: TMO_1776.
3) 2-C-Methyl-D-erythritol 4-phosphate => 4-(Cytidine 5'-diphospho)-2-C-methyl-D-erythritol. 2-C-Methyl-D-erythritol 4-phosphate + CTP <=> 4-(Cytidine 5'-diphospho)-2-C-methyl-D-erythritol + Diphosphate (R05633, EC 2.7.7.60). Catalysed by 2-C-methyl-D-erythritol 4-phosphate cytidylyltransferase / 2-C-methyl-D-erythritol 2,4-cyclodiphosphate synthase: TMO_1707.
4) 4-(Cytidine 5'-diphospho)-2-C-methyl-D-erythritol => 2-Phospho-4-(cytidine 5'-diphospho)-2-C-methyl-D-erythritol. 4-(Cytidine 5'-diphospho)-2-C-methyl-D-erythritol + ATP <=> 2-Phospho-4-(cytidine 5'-diphospho)-2-C-methyl-D-erythritol + ADP (R05634, EC 2.7.1.148). Catalysed by 4-diphosphocytidyl-2-C-methyl-D-erythritol kinase: ispE (TMO_c0178).
5) 2-Phospho-4-(cytidine 5'-diphospho)-2-C-methyl-D-erythritol => 2-C-Methyl-D-erythritol 2,4-cyclodiphosphate. 2-Phospho-4-(cytidine 5'-diphospho)-2-C-methyl-D-erythritol <=> 2-C-Methyl-D-erythritol 2,4-cyclodiphosphate + CMP (R05637, EC 4.6.1.12). Catalysed by 2-C-methyl-D-erythritol 4-phosphate cytidylyltransferase / 2-C-methyl-D-erythritol 2,4-cyclodiphosphate synthase: TMO_1707.
6) 2-C-Methyl-D-erythritol 2,4-cyclodiphosphate => 1-Hydroxy-2-methyl-2-butenyl 4-diphosphate. 2-C-Methyl-D-erythritol 2,4-cyclodiphosphate + 2 Reduced ferredoxin <=> 1-Hydroxy-2-methyl-2-butenyl 4-diphosphate + H2O + 2 Oxidized ferredoxin (R08689, EC 1.17.7.1). Catalysed by (E)-4-hydroxy-3-methylbut-2-enyl-diphosphate synthase: ispG (TMO_0378). Alternatively: 1-Hydroxy-2-methyl-2-butenyl 4-diphosphate + H2O + Oxidized flavodoxin <=> 2-C-Methyl-D-erythritol 2,4-cyclodiphosphate + Reduced flavodoxin (R10859, EC 1.17.7.3). Catalysed by (E)-4-hydroxy-3-methylbut-2-enyl-diphosphate synthase: ispG.
7) 1-Hydroxy-2-methyl-2-butenyl 4-diphosphate => Isopentenyl diphosphate. 1-Hydroxy-2-methyl-2-butenyl 4-diphosphate + 2 Reduced ferredoxin + 2 H+ <=> Isopentenyl diphosphate + 2 Oxidized ferredoxin + H2O (R05884, EC 1.17.7.4). Catalysed by 4-hydroxy-3-methylbut-2-en-1-yl diphosphate reductase: ispH (TMO_2793).
8) Isopentenyl diphosphate <=> Dimethylallyl diphosphate. Reaction R01123. No gene is listed for this step.

C10-C20 isoprenoid biosynthesis, bacteria (module M00364, partly present):
1) Dimethylallyl diphosphate + Isopentenyl diphosphate => Geranyl diphosphate. Dimethylallyl diphosphate + Isopentenyl diphosphate <=> Diphosphate + Geranyl diphosphate (R01658, EC 2.5.1.1). Catalysed by farnesyl diphosphate synthase: ispA (TMO_0965).
2) Geranyl diphosphate + Isopentenyl diphosphate => trans,trans-Farnesyl diphosphate. Geranyl diphosphate + Isopentenyl diphosphate <=> Diphosphate + trans,trans-Farnesyl diphosphate (R02003, EC 2.5.1.10). Catalysed by farnesyl diphosphate synthase: ispA.
3) trans,trans-Farnesyl diphosphate + Isopentenyl diphosphate => Geranylgeranyl diphosphate. Reaction R02061. No gene is listed for this step.

Further reactions:
Acetyl-CoA <=> Acetoacetyl-CoA. 2 Acetyl-CoA <=> CoA + Acetoacetyl-CoA (R00238, EC 2.3.1.16, 2.3.1.9). Catalysed by acetyl-CoA C-acetyltransferase: phaA (TMO_0154), TMO_2578, TMO_a0517, TMO_b0560, TMO_c0870, TMO_c0429.
(S)-3-Hydroxy-3-methylglutaryl-CoA <=> (R)-Mevalonate. (R)-Mevalonate + CoA + 2 NAD+ <=> (S)-3-Hydroxy-3-methylglutaryl-CoA + 2 NADH + 2 H+ (R02081, EC 1.1.1.88). Catalysed by hydroxymethylglutaryl-CoA reductase: mvaA (TMO_a0224).
trans-Anhydromevalonate 5-phosphate => Isopentenyl phosphate. trans-Anhydromevalonate 5-phosphate <=> Isopentenyl phosphate + CO2 (R12895, EC 4.1.1.126). Catalysed by flavin prenyltransferase: ubiX (TMO_0843).
1-Hydroxy-2-methyl-2-butenyl 4-diphosphate => Dimethylallyl diphosphate. Dimethylallyl diphosphate + 2 Oxidized ferredoxin + H2O <=> 1-Hydroxy-2-methyl-2-butenyl 4-diphosphate + 2 Reduced ferredoxin + 2 H+ (R08210, EC 1.17.7.4). Catalysed by 4-hydroxy-3-methylbut-2-en-1-yl diphosphate reductase: ispH.
trans,trans-Farnesyl diphosphate => di-trans,poly-cis-Undecaprenyl diphosphate. trans,trans-Farnesyl diphosphate + 8 Isopentenyl diphosphate <=> di-trans,poly-cis-Undecaprenyl diphosphate + 8 Diphosphate (R06447, EC 2.5.1.31). Catalysed by undecaprenyl diphosphate synthase: uppS (TMO_1778).
trans,trans-Farnesyl diphosphate => all-trans-Octaprenyl diphosphate. trans,trans-Farnesyl diphosphate + 5 Isopentenyl diphosphate <=> all-trans-Octaprenyl diphosphate + 5 Diphosphate (R09248, EC 2.5.1.90). Catalysed by octaprenyl-diphosphate synthase: ispB (TMO_c0801).
